Homologous recombination - Chromobacterium rhizoryzae
KEGG pathway crz03440
Organism: Chromobacterium rhizoryzae (Prokaryotes > Bacteria > Betaproteobacteria > Chromobacterium)
Genes are placed on KEGG's reference pathway by orthology. The organism may not use every step.
Class: Genetic Information Processing > Replication and repair

Homologous recombination (HR) is essential for the accurate repair of DNA double-strand breaks (DSBs), potentially lethal lesions. HR takes place in the late S-G2 phase of the cell cycle and involves the generation of a single-stranded region of DNA, followed by strand invasion, formation of a Holliday junction, DNA synthesis using the intact strand as a template, branch migration and resolution. It is investigated that RecA/Rad51 family proteins play a central role. The breast cancer susceptibility protein Brca2 and the RecQ helicase BLM (Bloom syndrome mutated) are tumor suppressors that maintain genome integrity, at least in part, through HR.

Genes:
  recJ (D1345_09905): single-stranded-DNA-specific exonuclease RecJ [K07462; EC 3.1.-.-]
  ssb (D1345_06925): single-stranded DNA-binding protein [K03111]
  D1345_09475: single-stranded DNA-binding protein [K03111]
  recO (D1345_08480): DNA repair protein RecO [K03584]
  recR (D1345_05975): recombination protein RecR [K06187]
  recA (D1345_05945): recombinase RecA [K03553]
  D1345_20030: DNA polymerase I [K02335; EC 2.7.7.7]
  ruvA (D1345_01765): Holliday junction branch migration protein RuvA [K03550]
  ruvB (D1345_01795): Holliday junction branch migration DNA helicase RuvB [K03551; EC 5.6.2.4]
  ruvC (D1345_01760): crossover junction endodeoxyribonuclease RuvC [K01159; EC 3.1.21.10]
  recG (D1345_18025): ATP-dependent DNA helicase RecG [K03655; EC 5.6.2.4]
  recB (D1345_19425): exodeoxyribonuclease V subunit beta [K03582; EC 3.1.11.5]
  recC (D1345_02415): exodeoxyribonuclease V subunit gamma [K03583; EC 3.1.11.5]
  recD (D1345_19410): exodeoxyribonuclease V subunit alpha [K03581; EC 3.1.11.5]
  D1345_02650: DNA polymerase III subunit alpha [K02337; EC 2.7.7.7]
  D1345_00010: DNA polymerase III subunit beta [K02338; EC 2.7.7.7]
  D1345_05960: DNA polymerase III subunit gamma/tau [K02343; EC 2.7.7.7]
  D1345_00825: DNA polymerase III subunit delta [K02340; EC 2.7.7.7]
  D1345_03415: DNA polymerase III subunit delta' [K02341; EC 2.7.7.7]
  D1345_03215: ethanolamine utilization protein [K02342; EC 2.7.7.7]
  D1345_10290: 3'-5' exonuclease [K02342; EC 2.7.7.7]
  D1345_09675: 3'-5' exonuclease [K02342; EC 2.7.7.7]
  D1345_17335: DNA polymerase III subunit epsilon [K02342; EC 2.7.7.7]
  D1345_08160: DNA polymerase III subunit chi [K02339; EC 2.7.7.7]
  D1345_17475: primosomal protein N' [K04066; EC 5.6.2.4]
  priB (D1345_04120): primosomal replication protein N [K02686]
